Abscisic acid homeostasis

Organism: Corchorus capsularis
Source: Plant Reactome R-CCP-9608520; GO: abscisic acid homeostasis (GO:1902265)

Inferred computationally, by protein orthology, from the curated rice pathway; names of forms and residue numbers follow that pathway's proteins.

Part of: Hormone signaling, transport, and metabolism
Child pathways:
- Abscisic acid biosynthesis

Members (sub-pathways included) (8): CCACVL1_01971, CCACVL1_07217, CCACVL1_07221, CCACVL1_07223, CCACVL1_07226, CCACVL1_16593, CCACVL1_18441, CCACVL1_19002